MapMan bin: RNA processing > RNA modification > tRNA methylation > TRM9-TRM112 tRNA uridine-methyltransferase complex > component TRM112
Species: Oryza sativa ssp. japonica
Database: MapMan bin assignment (PLAZA 5.0)
Identifier: 16.5.7.4.2
Parent bin: RNA processing > RNA modification > tRNA methylation > TRM9-TRM112 tRNA uridine-methyltransferase complex

Genes assigned to this bin (1):
- LOC4343952 (multifunctional methyltransferase subunit TRM112 homolog A)
